Organism: Utricularia gibba
Source: MapMan bin assignment (PLAZA 5.0)

Genes assigned to this bin (1):
- unitig_26.g9556

MapMan bin: Protein biosynthesis > mRNA quality control > Exon Junction complex (EJC) > peripheral components > component PYM
Identifier: 17.3.1.2.3
Parent bin: Protein biosynthesis > mRNA quality control > Exon Junction complex (EJC) > peripheral components
